Entner-Doudoroff pathway in Protaetiibacter intestinalis 2DFWR-13

Genome GCF_003627075.1 (Actinomycetota); 1 of 1 orthologous groups present.

- Eda, 2-keto-3-deoxy-6-phosphogluconate aldolase (COG0800; EC 4.1.2.14): D7I47_RS09055 (WP_227000562.1, 207 aa)
